Pentose phosphate pathway in Alloscardovia omnicolens F0580

Class: Carbohydrate degradation. Proteins placed by automatic annotation (unreviewed entries).

Sub-pathway: D-ribose 5-phosphate from D-ribulose 5-phosphate (non-oxidative stage)
Step 1 of 1: ribose-5-phosphate isomerase (EC 5.3.1.6). Genes: rpiA (HMPREF9244_00571, U1SKY2)
  aldehydo-D-ribose 5-phosphate = D-ribulose 5-phosphate [RHEA:14657]

Sub-pathway: D-glyceraldehyde 3-phosphate and beta-D-fructose 6-phosphate from D-ribose 5-phosphate and D-xylulose 5-phosphate (non-oxidative stage)
Step 2 of 3: transaldolase (EC 2.2.1.2). Genes: tal (HMPREF9244_01251, U1QRQ5)
  D-sedoheptulose 7-phosphate + D-glyceraldehyde 3-phosphate = D-erythrose 4-phosphate + beta-D-fructose 6-phosphate [RHEA:17053]

Sub-pathway: D-ribulose 5-phosphate from D-glucose 6-phosphate (oxidative stage)
Step 1 of 3: glucose-6-phosphate dehydrogenase (NADP(+)) (EC 1.1.1.49); glucose-6-phosphate dehydrogenase [NAD(P)(+)] (EC 1.1.1.363). Genes: zwf (HMPREF9244_00301, U1SMH5)
  D-glucose 6-phosphate + NADP(+) = 6-phospho-D-glucono-1,5-lactone + NADPH + H(+) [RHEA:15841]
Step 2 of 3: 6-phosphogluconolactonase (EC 3.1.1.31). Genes: pgl (HMPREF9244_00299, U1QWV7)
  6-phospho-D-glucono-1,5-lactone + H2O = 6-phospho-D-gluconate + H(+) [RHEA:12556]
Step 3 of 3: phosphogluconate dehydrogenase (NADP(+)-dependent, decarboxylating) (EC 1.1.1.44). Genes: HMPREF9244_00297 (U1SIW4)
  6-phospho-D-gluconate + NADP(+) = D-ribulose 5-phosphate + CO2 + NADPH [RHEA:10116]
